Membrane Lipid Metabolism in Desulfosarcina cetonica JCM 12296
Subsystem of EMBL GEMs Desulfosarcina cetonica JCM 12296, a genome-scale metabolic model of Desulfosarcina cetonica JCM 12296. It holds 50 reactions and 33 genes.
The model file names no subsystems; reactions are grouped by the subsystem or pathway that their identifiers have in BiGG, VMH, KEGG or MetaCyc, so a group may be only a fragment of its pathway.

reaction | equation | compartment | EC | gene rule | PMID
Acyl-CoA dehydrogenase (butanoyl-CoA) | Butanoyl-CoA + FAD <=> Crotonoyl-CoA + FADH2 | cytosol | 1.3.99.3 | WP_054693476.1 or WP_054696328.1 or WP_054697572.1 or WP_054698823.1 or WP_083455656.1 | -
3-hydroxyacyl-CoA dehydratase (3-hydroxybutanoyl-CoA) | (S)-3-Hydroxybutanoyl-CoA <=> Crotonoyl-CoA + H2O | cytosol | 4.2.1.55 | WP_054689241.1 or WP_054689899.1 or WP_054694163.1 or WP_054698236.1 or WP_054702093.1 or WP_083456057.1 or WP_083456424.1 or WP_083456549.1 | -
Acyl-CoA dehydrogenase (hexanoyl-CoA) | FAD + Hexanoyl-CoA (n-C6:0CoA) <=> FADH2 + Trans-Hex-2-enoyl-CoA | cytosol | 1.3.99.3 | WP_054693476.1 or WP_054696328.1 or WP_054697572.1 or WP_054698823.1 or WP_083455656.1 | -
3-hydroxyacyl-CoA dehydratase (3-hydroxyhexanoyl-CoA) | (S)-3-Hydroxyhexanoyl-CoA <=> H2O + Trans-Hex-2-enoyl-CoA | cytosol | 4.2.1.74 | WP_054689241.1 or WP_054689899.1 or WP_054694163.1 or WP_054698236.1 or WP_054698376.1 or WP_054702093.1 or WP_083456057.1 or WP_083456424.1 or WP_083456549.1 | -
Acyl-CoA dehydrogenase (octanoyl-CoA) | FAD + Octanoyl-CoA (n-C8:0CoA) <=> FADH2 + Trans-Oct-2-enoyl-CoA | cytosol | 1.3.99.3 | WP_054693476.1 or WP_054696328.1 or WP_054697572.1 or WP_054698823.1 or WP_083455656.1 | -
3-hydroxyacyl-CoA dehydratase (3-hydroxyoctanoyl-CoA) | (S)-3-Hydroxyoctanoyl-CoA <=> H2O + Trans-Oct-2-enoyl-CoA | cytosol | 4.2.1.74 | WP_054689241.1 or WP_054689899.1 or WP_054694163.1 or WP_054698236.1 or WP_054698376.1 or WP_054702093.1 or WP_083456057.1 or WP_083456424.1 or WP_083456549.1 | -
Acyl-CoA dehydrogenase (dodecanoyl-CoA) | Dodecanoyl-CoA (n-C12:0CoA) + FAD => Trans-Dodec-2-enoyl-CoA + FADH2 | cytosol | 1.3.99.3 | WP_054693476.1 or WP_054696328.1 or WP_054697572.1 or WP_054698823.1 or WP_083455656.1 | -
3-hydroxyacyl-CoA dehydratase (3-hydroxydodecanoyl-CoA) | (S)-3-Hydroxydodecanoyl-CoA <=> Trans-Dodec-2-enoyl-CoA + H2O | cytosol | 4.2.1.74 | WP_054689241.1 or WP_054689899.1 or WP_054694163.1 or WP_054698236.1 or WP_054702093.1 or WP_083456057.1 or WP_083456424.1 or WP_083456549.1 | -
Acyl-CoA dehydrogenase (tetradecanoyl-CoA) | FAD + Tetradecanoyl-CoA (n-C14:0CoA) <=> FADH2 + Trans-Tetradec-2-enoyl-CoA | cytosol | 1.3.99.3 | WP_054693476.1 or WP_054696328.1 or WP_054697572.1 or WP_054698823.1 or WP_083455656.1 | -
3-cis-2-trans-enoyl-CoA isomerase | Tetradecenoyl-CoA (n-C14:1CoA) <=> Trans-Tetradec-2-enoyl-CoA | cytosol | 5.3.3.8 | WP_054689230.1 or WP_054689899.1 or WP_054694163.1 or WP_054698236.1 or WP_054702093.1 or WP_083456057.1 or WP_083456424.1 or WP_083456549.1 | -
3-hydroxyacyl-CoA dehydratase (3-hydroxytetradecanoyl-CoA) | (S)-3-Hydroxytetradecanoyl-CoA <=> H2O + Trans-Tetradec-2-enoyl-CoA | cytosol | 4.2.1.74 | WP_054689241.1 or WP_054689899.1 or WP_054694163.1 or WP_054698236.1 or WP_054698376.1 or WP_054702093.1 or WP_083456057.1 or WP_083456424.1 or WP_083456549.1 | -
Acyl-CoA dehydrogenase (octadecanoyl-CoA) | FAD + Stearoyl-CoA (n-C18:0CoA) <=> FADH2 + Trans-Octadec-2-enoyl-CoA | cytosol | - | WP_054693476.1 or WP_054696328.1 or WP_054697572.1 or WP_054698823.1 or WP_083455656.1 | -
3-cis-2-trans-enoyl-CoA isomerase | Octadecenoyl-CoA (n-C18:1CoA) <=> Trans-Octadec-2-enoyl-CoA | cytosol | 5.3.3.8 | WP_054689230.1 or WP_054689899.1 or WP_054694163.1 or WP_054698236.1 or WP_054702093.1 or WP_083456057.1 or WP_083456424.1 or WP_083456549.1 | -
3-hydroxyacyl-CoA dehydratase (3-hydroxyoctadecanoyl-CoA) | (S)-3-Hydroxyoctadecanoyl-CoA <=> H2O + Trans-Octadec-2-enoyl-CoA | cytosol | 4.2.1.134 | WP_054689241.1 or WP_054689899.1 or WP_054694163.1 or WP_054698236.1 or WP_054702093.1 or WP_083456057.1 or WP_083456424.1 or WP_083456549.1 | -
3-cis-2-trans-enoyl-CoA isomerase | Hexadecenoyl-CoA (n-C16:1CoA) <=> Trans-Hexadec-2-enoyl-CoA | cytosol | 5.3.3.8 | WP_054689230.1 or WP_054689899.1 or WP_054694163.1 or WP_054698236.1 or WP_054702093.1 or WP_083456057.1 or WP_083456424.1 or WP_083456549.1 | -
Acyl-CoA dehydrogenase (hexadecanoyl-CoA) | FAD + Palmitoyl-CoA (n-C16:0CoA) <=> FADH2 + Trans-Hexadec-2-enoyl-CoA | cytosol | 1.3.99.3 | WP_054693476.1 or WP_054696328.1 or WP_054697572.1 or WP_054698823.1 or WP_083455656.1 | -
3-hydroxyacyl-CoA dehydratase (3-hydroxyhexadecanoyl-CoA) | (S)-3-Hydroxyhexadecanoyl-CoA <=> H2O + Trans-Hexadec-2-enoyl-CoA | cytosol | 4.2.1.74 | WP_054689241.1 or WP_054689899.1 or WP_054694163.1 or WP_054698236.1 or WP_054698376.1 or WP_054702093.1 or WP_083456057.1 or WP_083456424.1 or WP_083456549.1 | -
Acetyl-CoA C-acetyltransferase | 2 Acetyl-CoA <=> Acetoacetyl-CoA + CoA | cytosol | 2.3.1.9 | WP_054698758.1 or WP_054701181.1 or WP_054702099.1 | -
3-hydroxyacyl-CoA dehydrogenase (acetoacetyl-CoA) | Acetoacetyl-CoA + H+ + NADH <=> (S)-3-Hydroxybutanoyl-CoA + NAD+ | cytosol | 1.1.1.35 | WP_054689241.1 or WP_054698443.1 or WP_054698821.1 or WP_083456549.1 | -
3-hydroxyacyl-CoA dehydrogenase (acetoacetyl-CoA) | (S)-3-Hydroxybutanoyl-CoA + NAD+ => Acetoacetyl-CoA + H+ + NADH | cytosol | 1.1.1.35 | WP_054689230.1 or WP_054689241.1 or WP_054696192.1 or WP_083456549.1 | -
Acetyl-CoA C-acyltransferase (butanoyl-CoA) (r) | Acetyl-CoA + Butanoyl-CoA <=> 3-Oxohexanoyl-CoA + CoA | cytosol | 2.3.1.9 | WP_054698758.1 or WP_054699910.1 | -
3-hydroxyacyl-CoA dehydrogenase (3-oxohexanoyl-CoA) | 3-Oxohexanoyl-CoA + H+ + NADH <=> (S)-3-Hydroxyhexanoyl-CoA + NAD+ | cytosol | 1.1.1.35 | WP_054689241.1 or WP_054698443.1 or WP_054698821.1 or WP_083456549.1 | -
3-hydroxyacyl-CoA dehydrogenase (3-oxohexanoyl-CoA) | (S)-3-Hydroxyhexanoyl-CoA + NAD+ => 3-Oxohexanoyl-CoA + H+ + NADH | cytosol | 1.1.1.35 | WP_054689230.1 or WP_054689241.1 or WP_054696192.1 or WP_083456549.1 | -
Acetyl-CoA C-acyltransferase (hexanoyl-CoA) (r) | Acetyl-CoA + Hexanoyl-CoA (n-C6:0CoA) <=> 3-Oxooctanoyl-CoA + CoA | cytosol | 2.3.1.9 | WP_054698758.1 or WP_054699910.1 | -
3-hydroxyacyl-CoA dehydrogenase (3-oxooctanoyl-CoA) | 3-Oxooctanoyl-CoA + H+ + NADH <=> (S)-3-Hydroxyoctanoyl-CoA + NAD+ | cytosol | 1.1.1.35 | WP_054689241.1 or WP_054698443.1 or WP_054698821.1 or WP_083456549.1 | -
3-hydroxyacyl-CoA dehydrogenase (3-oxooctanoyl-CoA) | (S)-3-Hydroxyoctanoyl-CoA + NAD+ => 3-Oxooctanoyl-CoA + H+ + NADH | cytosol | 1.1.1.35 | WP_054689230.1 or WP_054689241.1 or WP_054696192.1 or WP_083456549.1 | -
Acetyl-CoA C-acyltransferase (octanoyl-CoA) (r) | Acetyl-CoA + Octanoyl-CoA (n-C8:0CoA) <=> 3-Oxodecanoyl-CoA + CoA | cytosol | 2.3.1.9 | WP_054698758.1 or WP_054699910.1 | -
3-hydroxyacyl-CoA dehydrogenase (3-oxodecanoyl-CoA) | 3-Oxodecanoyl-CoA + H+ + NADH <=> (S)-3-Hydroxydecanoyl-CoA + NAD+ | cytosol | 1.1.1.35 | WP_054689241.1 or WP_054698443.1 or WP_054698821.1 or WP_083456549.1 | -
3-hydroxyacyl-CoA dehydratase (3-hydroxydecanoyl-CoA) | (S)-3-Hydroxydecanoyl-CoA <=> Trans-Dec-2-enoyl-CoA + H2O | cytosol | 4.2.1.74 | WP_054689241.1 or WP_054689899.1 or WP_054694163.1 or WP_054698236.1 or WP_054698376.1 or WP_054702093.1 or WP_083456057.1 or WP_083456424.1 or WP_083456549.1 | -
Acyl-CoA dehydrogenase (decanoyl-CoA) | Decanoyl-CoA (n-C10:0CoA) + FAD <=> Trans-Dec-2-enoyl-CoA + FADH2 | cytosol | 1.3.99.3 | WP_054693476.1 or WP_054696328.1 or WP_054697572.1 or WP_054698823.1 or WP_083455656.1 | -
3-hydroxyacyl-CoA dehydrogenase (3-oxodecanoyl-CoA) | (S)-3-Hydroxydecanoyl-CoA + NAD+ => 3-Oxodecanoyl-CoA + H+ + NADH | cytosol | 1.1.1.35 | WP_054689230.1 or WP_054689241.1 or WP_054696192.1 or WP_083456549.1 | -
Acetyl-CoA C-acyltransferase (decanoyl-CoA) (r) | 3-Oxododecanoyl-CoA + CoA => Acetyl-CoA + Decanoyl-CoA (n-C10:0CoA) | cytosol | 2.3.1.9 | WP_054698758.1 | -
Acetyl-CoA C-acyltransferase (dodecanoyl-CoA) (r) | Acetyl-CoA + Dodecanoyl-CoA (n-C12:0CoA) <=> 3-Oxotetradecanoyl-CoA + CoA | cytosol | 2.3.1.9 | WP_054698758.1 | -
3-hydroxyacyl-CoA dehydrogenase (3-oxotetradecanoyl-CoA) | 3-Oxotetradecanoyl-CoA + H+ + NADH <=> (S)-3-Hydroxytetradecanoyl-CoA + NAD+ | cytosol | 1.1.1.35 | WP_054689241.1 or WP_054698443.1 or WP_054698821.1 or WP_083456549.1 | -
3-hydroxyacyl-CoA dehydrogenase (3-oxotetradecanoyl-CoA) | (S)-3-Hydroxytetradecanoyl-CoA + NAD+ => 3-Oxotetradecanoyl-CoA + H+ + NADH | cytosol | 1.1.1.35 | WP_054689230.1 or WP_054689241.1 or WP_054696192.1 or WP_083456549.1 | -
Acetyl-CoA C-acyltransferase (tetradecanoyl-CoA) (r) | Acetyl-CoA + Tetradecanoyl-CoA (n-C14:0CoA) <=> 3-Oxohexadecanoyl-CoA + CoA | cytosol | 2.3.1.9 | WP_054698758.1 or WP_054699910.1 | -
3-hydroxyacyl-CoA dehydrogenase (3-oxohexadecanoyl-CoA) | 3-Oxohexadecanoyl-CoA + H+ + NADH <=> (S)-3-Hydroxyhexadecanoyl-CoA + NAD+ | cytosol | 1.1.1.35 | WP_054689241.1 or WP_054698443.1 or WP_054698821.1 or WP_083456549.1 | -
3-hydroxyacyl-CoA dehydrogenase (3-oxohexadecanoyl-CoA) | (S)-3-Hydroxyhexadecanoyl-CoA + NAD+ => 3-Oxohexadecanoyl-CoA + H+ + NADH | cytosol | 1.1.1.35 | WP_054689230.1 or WP_054689241.1 or WP_054696192.1 or WP_083456549.1 | -
Acetyl-CoA acyltransferase (hexadecanoyl-CoA), (r) | 3-Oxooctadecanoyl-CoA + CoA <=> Acetyl-CoA + Palmitoyl-CoA (n-C16:0CoA) | cytosol | - | WP_054698758.1 | -
Acetyl-CoA carboxylase | Acetyl-CoA + ATP + Bicarbonate => ADP + H+ + Malonyl-CoA + Phosphate | cytosol | 6.4.1.2 | WP_054691861.1 and WP_054693271.1 | -
Malonyl-CoA-ACP transacylase | Acyl carrier protein + Malonyl-CoA <=> CoA + Malonyl-[acyl-carrier protein] | cytosol | 2.3.1.86 | WP_054688639.1 and WP_083455918.1 | -
Beta-ketoacyl-ACP synthase | Acetyl-ACP + H+ + Malonyl-[acyl-carrier protein] => Acyl carrier protein + Acetoacetyl-ACP + CO2 | cytosol | 2.3.1.86 | WP_054688641.1 or WP_054691056.1 or WP_054691188.1 or WP_083456807.1 or WP_083456812.1 or (WP_054688641.1 and WP_054691188.1) | -
Acetyl-CoA ACP transacylase | Acyl carrier protein + Acetyl-CoA <=> Acetyl-ACP + CoA | cytosol | 2.3.1.86 | WP_054688641.1 or WP_054691188.1 or WP_083456812.1 | -
Beta-ketoacyl-ACP synthase (2) | Acetyl-CoA + H+ + Malonyl-[acyl-carrier protein] => Acetoacetyl-ACP + CO2 + CoA | cytosol | 2.3.1.180 | WP_054688641.1 or WP_054691188.1 or (WP_054688641.1 and WP_054691188.1) | -
3-hydroxy-myristoyl-ACP synthesis | Dodecanoyl-ACP (n-C12:0ACP) + 2 H+ + Malonyl-[acyl-carrier protein] + NADPH => (R)-3-Hydroxytetradecanoyl-[acyl-carrier protein] + Acyl carrier protein + CO2 + NADP+ | cytosol | - | (WP_054688637.1 and WP_054688641.1 and WP_054691188.1) or (WP_054688641.1 and WP_054691188.1 and WP_083456341.1) | -
Malonyl-ACP decarboxylase | H+ + Malonyl-[acyl-carrier protein] => Acetyl-ACP + CO2 | cytosol | 4.1.1.87 | WP_054688641.1 or WP_054691056.1 or WP_054691188.1 or WP_083456812.1 | -
3-hydroxyacyl-CoA dehydrogenase (3-oxododecanoyl-CoA) | 3-Oxododecanoyl-CoA + H+ + NADH <=> (S)-3-Hydroxydodecanoyl-CoA + NAD+ | cytosol | 1.1.1.35 | WP_054689241.1 or WP_054698443.1 or WP_054698821.1 or WP_083456549.1 | -
3-hydroxyacyl-CoA dehydrogenase (3-oxododecanoyl-CoA) | (S)-3-Hydroxydodecanoyl-CoA + NAD+ => 3-Oxododecanoyl-CoA + H+ + NADH | cytosol | 1.1.1.35 | WP_054689230.1 or WP_054689241.1 or WP_054696192.1 or WP_083456549.1 | -
3-hydroxyacyl-CoA dehydrogenase (3-oxooctadecanoyl-CoA), peroxisomal | 3-Oxooctadecanoyl-CoA + H+ + NADH <=> (S)-3-Hydroxyoctadecanoyl-CoA + NAD+ | cytosol | 1.1.1.35 | WP_054689241.1 or WP_054698443.1 or WP_054698821.1 or WP_083456549.1 | -
3-hydroxyacyl-CoA dehydrogenase (3-oxooctadecanoyl-CoA) | (S)-3-Hydroxyoctadecanoyl-CoA + NAD+ => 3-Oxooctadecanoyl-CoA + H+ + NADH | cytosol | 1.1.1.35 | WP_054689230.1 or WP_054689241.1 or WP_083456549.1 | -

Genes: WP_054698758.1, WP_054701181.1, WP_054702099.1, WP_054699910.1, WP_054691861.1, WP_054693271.1, WP_054693476.1, WP_054696328.1, WP_054697572.1, WP_054698823.1, WP_083455656.1, WP_054688641.1, WP_054691188.1, WP_083456812.1, WP_054689230.1, WP_054689899.1, WP_054694163.1, WP_054698236.1, WP_054702093.1, WP_083456057.1, WP_083456424.1, WP_083456549.1, WP_054689241.1, WP_054698376.1, WP_054698443.1, WP_054698821.1, WP_054696192.1, WP_054691056.1, WP_083456807.1, WP_054688637.1, WP_083456341.1, WP_054688639.1, WP_083455918.1